A KEGG organism pathway
Organism: Thermoanaerobacterium thermosaccharolyticum DSM 571 (Prokaryotes > Bacteria > Clostridia > Thermoanaerobacterium)
Projected from a reference pathway through KEGG orthologs, so not all of it need apply to this organism.

Reactions
Phosphatidate => CDP-diacylglycerol. CTP + Phosphatidate <=> Diphosphate + CDP-diacylglycerol (R01799, EC 2.7.7.41). Catalysed by phosphatidate cytidylyltransferase: Tthe_1419.
1,2-Diacyl-sn-glycerol => Phosphatidate. ATP + 1,2-Diacyl-sn-glycerol <=> ADP + Phosphatidate (R02240, EC 2.7.1.107). Catalysed by diacylglycerol kinase (ATP): Tthe_1199.
sn-Glycero-3-phosphocholine => sn-Glycerol 3-phosphate + Choline. sn-Glycero-3-phosphocholine + H2O <=> Choline + sn-Glycerol 3-phosphate (R01030, EC 3.1.4.46). Catalysed by glycerophosphoryl diester phosphodiesterase: Tthe_1649.
sn-Glycerol 3-phosphate <=> Glycerone phosphate. sn-Glycerol 3-phosphate + NAD+ <=> Glycerone phosphate + NADH + H+ (R00842, EC 1.1.1.94). Catalysed by glycerol-3-phosphate dehydrogenase (NAD(P)+): Tthe_1740.
1-Acyl-sn-glycerol 3-phosphate => Phosphatidate. Phosphatidate + CoA <=> 1-Acyl-sn-glycerol 3-phosphate + Acyl-CoA (R02241, EC 2.3.1.51). Catalysed by 1-acyl-sn-glycerol-3-phosphate acyltransferase: Tthe_0491, Tthe_1361, Tthe_2074.
Glycerone phosphate => sn-Glycerol 1-phosphate. sn-Glycerol 1-phosphate + NAD+ <=> Glycerone phosphate + NADH + H+ (R05679, EC 1.1.1.261). Catalysed by glycerol-1-phosphate dehydrogenase [NAD(P)+]: Tthe_0671.
Glycerone phosphate => sn-Glycerol 1-phosphate. sn-Glycerol 1-phosphate + NADP+ <=> Glycerone phosphate + NADPH + H+ (R05680, EC 1.1.1.261). Catalysed by glycerol-1-phosphate dehydrogenase [NAD(P)+]: Tthe_0671.
sn-Glycerol 3-phosphate <=> Glycerone phosphate. sn-Glycerol 3-phosphate + NADP+ <=> Glycerone phosphate + NADPH + H+ (R00844, EC 1.1.1.94). Catalysed by glycerol-3-phosphate dehydrogenase (NAD(P)+): Tthe_1740.
sn-Glycerol 3-phosphate <=> Glycerone phosphate. sn-Glycerol 3-phosphate + FAD <=> Glycerone phosphate + FADH2 (R00848, EC 1.1.5.3). Catalysed by glycerol-3-phosphate dehydrogenase: Tthe_0587.
sn-Glycerol 3-phosphate => 1-Acyl-sn-glycerol 3-phosphate. Acyl phosphate + sn-Glycerol 3-phosphate <=> 1-Acyl-sn-glycerol 3-phosphate + Orthophosphate (R12241, EC 2.3.1.275). Catalysed by acyl phosphate:glycerol-3-phosphate acyltransferase: Tthe_1741, Tthe_0581.
sn-Glycero-3-phosphoethanolamine => Ethanolamine + sn-Glycerol 3-phosphate. sn-Glycero-3-phosphoethanolamine + H2O <=> Ethanolamine + sn-Glycerol 3-phosphate (R01470, EC 3.1.4.46). Catalysed by glycerophosphoryl diester phosphodiesterase: Tthe_1649.
CDP-diacylglycerol => Phosphatidylglycerophosphate. CDP-diacylglycerol + sn-Glycerol 3-phosphate <=> CMP + Phosphatidylglycerophosphate (R01801, EC 2.7.8.5). Catalysed by CDP-diacylglycerol---glycerol-3-phosphate 3-phosphatidyltransferase: Tthe_1393.
CDP-diacylglycerol + Phosphatidylglycerol => Cardiolipin. Phosphatidylglycerol + CDP-diacylglycerol <=> Cardiolipin + CMP (R02030, EC 2.7.8.41). Catalysed by cardiolipin synthase (CMP-forming): Tthe_1033.

Compounds on the reference map, across all species
Acyl-CoA; L-Serine; Acetaldehyde; sn-Glycerol 3-phosphate; Glycerone phosphate; Choline; Phosphatidylcholine; Ethanolamine; CDP-diacylglycerol; CDP-choline; Phosphatidylglycerol; Ethanolamine phosphate; Phosphatidylethanolamine; Phosphatidate; CDP-glycerol; CDP-ethanolamine; Choline phosphate; sn-Glycerol 1-phosphate; 1,2-Diacyl-sn-glycerol; sn-Glycero-3-phosphocholine; 1-Acyl-sn-glycerol 3-phosphate; 1-Phosphatidyl-D-myo-inositol; N-Methylethanolamine phosphate; sn-Glycero-3-phosphoethanolamine; Phosphatidyl-N-methylethanolamine; Acetylcholine; Phosphatidylserine; Acylglycerone phosphate; 1-Acylglycerophosphoinositol; L-Serine-phosphoethanolamine; Phosphatidylglycerophosphate; 2-Acyl-sn-glycerol 3-phosphate; 1-Acyl-sn-glycero-3-phosphocholine; 2-Acyl-sn-glycero-3-phosphocholine; Phosphatidyl-N-dimethylethanolamine; 1-Acyl-sn-glycero-3-phosphoethanolamine; 3-(O-Geranylgeranyl)-sn-glycerol 1-phosphate; 2,3-Bis-(O-geranylgeranyl)-sn-glycerol 1-phosphate; 2-Acyl-sn-glycero-3-phosphoethanolamine; 2-Acyl-sn-glycero-3-phosphoserine; Aminoacyl-phosphatidylglycerol; Cardiolipin; Triethanolamine; Diethanolamine; Phosphodimethylethanolamine; CDP-2,3-bis-(O-geranylgeranyl)-sn-glycerol; 1-Acyl-sn-glycero-3-phosphoserine; 1-Acyl-sn-glycero-3-phosphoglycerol; Monolysocardiolipin; Diacylglycerylhomoserine; Diacylglyceryl-N,N,N-trimethylhomoserine; 2,3-Bis-(O-geranylgeranyl)-sn-glycero-1-phospho-L-serine; 2,3-Bis-(O-phytanyl)-sn-glycerol 1-phosphate; Heptaprenylglyceryl phosphate; Heptaprenylglycerol; Diacetylheptaprenylglycerol

The pathway described above: Glycerophospholipid metabolism - Thermoanaerobacterium thermosaccharolyticum DSM 571
KEGG pathway ttm00564
Class: Metabolism > Lipid metabolism

Related pathways
Glycolysis / Gluconeogenesis; Glycine, serine and threonine metabolism; Glycerolipid metabolism; Pyruvate metabolism
